Organism: Szabonella alba. Proteins placed by automatic annotation (unreviewed entries).

Sub-pathway: pyridoxine 5'-phosphate from D-erythrose 4-phosphate
Step 4 of 5: 4-hydroxythreonine-4-phosphate dehydrogenase (EC 1.1.1.262). Genes: pdxA (JL811_07630, A0A8K0V9X1)
  4-(phosphooxy)-L-threonine + NAD(+) = 3-amino-2-oxopropyl phosphate + CO2 + NADH [RHEA:32275]
Step 5 of 5: pyridoxine 5'-phosphate synthase (EC 2.6.99.2). Genes: pdxJ (JL811_14505, A0A8K0Y133)
  3-amino-2-oxopropyl phosphate + 1-deoxy-D-xylulose 5-phosphate = pyridoxine 5'-phosphate + phosphate + 2 H2O + H(+) [RHEA:15265]

Pathway: pyridoxine 5'-phosphate biosynthesis (cofactor biosynthesis) in Szabonella alba.
